Organism: Quercus lobata
Source: MapMan bin assignment (PLAZA 5.0)

Genes assigned to this bin (1):
- POLD3 (DNA-directed DNA polymerase)

MapMan bin: Cell cycle organisation > DNA replication > elongation > DNA polymerase delta complex > component POLD3
Identifier: 13.2.3.2.3
Parent bin: Cell cycle organisation > DNA replication > elongation > DNA polymerase delta complex
